Organism: Davidia involucrata
Source: MapMan bin assignment (PLAZA 5.0)

Genes assigned to this bin (4):
Dinv14241, Dinv36655, Dinv38017, Dinv41623

MapMan bin: Cell cycle organisation > cell cycle control > regulation > MuvB/DREAM regulatory complexes > component TCX5/6
Identifier: 13.1.2.1.3
Parent bin: Cell cycle organisation > cell cycle control > regulation > MuvB/DREAM regulatory complexes
